Mureine biosynthesis in Pseudogulbenkiania NH8B

Genome GCF_000283535.1 (Betaproteobacteria); 11 of 11 orthologous groups present.

- MurA, UDP-N-acetylglucosamine enolpyruvyl transferase (COG0766; EC 2.5.1.7): NH8B_RS19225 (WP_008955915.1, 417 aa)
- MurB, UDP-N-acetylmuramate dehydrogenase (COG0812; 1.3.1.98): NH8B_RS14625 (WP_014087989.1, 342 aa)
- MurC, UDP-N-acetylmuramate-alanine ligase (COG0773; EC 6.3.2.8): NH8B_RS00825 (WP_014085622.1, 463 aa), NH8B_RS04170 (WP_014086149.1, 458 aa)
- MurD, UDP-N-acetylmuramoylalanine-D-glutamate ligase (COG0771; EC 6.3.2.9): NH8B_RS00810 (WP_014085619.1, 455 aa)
- MurE, UDP-N-acetylmuramyl tripeptide synthase (COG0769; EC 6.3.2.13): NH8B_RS00795 (WP_014085616.1, 497 aa)
- MurF, UDP-N-acetylmuramyl pentapeptide synthase (COG0770; EC 6.3.2.10): NH8B_RS00800 (WP_014085617.1, 453 aa)
- Rfe, UDP-N-acetylmuramyl pentapeptide phosphotransferase/UDP-N-acetylglucosamine-1-phosphate transferase (COG0472; EC 2.7.8.13): NH8B_RS00805 (WP_014085618.1, 361 aa), NH8B_RS17200 (WP_014088370.1, 380 aa)
- MurG, UDP-N-acetylglucosamine:LPS N-acetylglucosamine transferase (COG0707; EC 2.4.1.227): NH8B_RS00820 (WP_232503509.1, 356 aa)
- MurI, Glutamate racemase (COG0796; EC 5.1.1.3): NH8B_RS09950 (WP_014087207.1, 263 aa), NH8B_RS17040 (WP_008952484.1, 270 aa)
- DdlA, D-alanine-D-alanine ligase (COG1181; EC 6.3.2.4): NH8B_RS00830 (WP_014085623.1, 303 aa)
- Alr, Alanine racemase (COG0787; EC 5.1.1.1): NH8B_RS05510 (WP_014086396.1, 355 aa), NH8B_RS16320 (WP_014088243.1, 379 aa)
